Organism: Rattus rattus
Source: Rat Genome Database Pathway Ontology annotations
Evidence codes: ISO sequence orthology

Genes annotated directly: ISO from SMPDB (30):
- Aqp1 (aquaporin 1 (Colton blood group))
- Aqp2 (aquaporin 2)
- Aqp3 (aquaporin 3 (Gill blood group))
- Atp1a1 (ATPase Na+/K+ transporting subunit alpha 1)
- Atp1a3 (ATPase Na+/K+ transporting subunit alpha 3)
- Atp1b1 (ATPase Na+/K+ transporting subunit beta 1)
- Atp1b2 (ATPase Na+/K+ transporting subunit beta 2)
- Atp1b3 (ATPase Na+/K+ transporting subunit beta 3)
- Atp1b4 (ATPase Na+/K+ transporting family member beta 4)
- Fxyd2 (FXYD domain containing ion transport regulator 2)
- Nr3c2 (nuclear receptor subfamily 3 group C member 2)
- Scnn1a (sodium channel epithelial 1 subunit alpha)
- Scnn1b (sodium channel epithelial 1 subunit beta)
- Scnn1g (sodium channel epithelial 1 subunit gamma)
- Slc12a1 (solute carrier family 12 member 1)
- Slc12a3 (solute carrier family 12 member 3)
- Slc12a6 (solute carrier family 12 member 6)
- Slc14a2 (solute carrier family 14 member 2)
- Slc1a1 (solute carrier family 1 member 1)
- Slc22a2 (solute carrier family 22 member 2)
- Slc22a6 (solute carrier family 22 member 6)
- Slc38a4 (solute carrier family 38 member 4)
- Slc3a1 (solute carrier family 3 member 1)
- Slc3a2 (solute carrier family 3 member 2)
- Slc6a20 (solute carrier family 6 member 20)
- Slc7a5 (solute carrier family 7 member 5)
- Slc7a6 (solute carrier family 7 member 6)
- Slc7a7 (solute carrier family 7 member 7)
- Slc7a8 (solute carrier family 7 member 8)
- Slc7a9 (solute carrier family 7 member 9)

Pathway: bendroflumethiazide pharmacodynamics pathway
The pathway of bendroflumethiazide-target interaction and of the biochemical or physiological responses to drug. The drug reduces sodium reabsorption in the distal convoluted tubule of kidney nephron. Genetic variations can cause differences in the response of the organism to the drug.
Identifier: PW:0002197
Parent terms: is a bendroflumethiazide drug pathway
